Organism: Takifugu bimaculatus. Proteins placed by automatic annotation (unreviewed entries).

Sub-pathway: acetoacetate and fumarate from L-phenylalanine
Step 1 of 6: phenylalanine 4-monooxygenase (EC 1.14.16.1). Genes: fugu_019956 (A0A4Z2BJ04)
  (6R)-L-erythro-5,6,7,8-tetrahydrobiopterin + L-phenylalanine + O2 = (4aS,6R)-4a-hydroxy-L-erythro-5,6,7,8-tetrahydrobiopterin + L-tyrosine [RHEA:20273]
Step 2 of 6: tyrosine transaminase (EC 2.6.1.5); aromatic-amino-acid transaminase (EC 2.6.1.57). Genes: fugu_012215 (A0A4Z2C9W3)
  L-tyrosine + 2-oxoglutarate = 3-(4-hydroxyphenyl)pyruvate + L-glutamate [RHEA:15093]
Step 4 of 6: homogentisate 1,2-dioxygenase (EC 1.13.11.5). Genes: fugu_015854 (A0A4Z2BVF7)
  homogentisate + O2 = 4-maleylacetoacetate + H(+) [RHEA:15449]
Step 5 of 6: maleylacetoacetate isomerase (EC 5.2.1.2). Genes: fugu_016560 (A0A4Z2BUH7)
  4-maleylacetoacetate = 4-fumarylacetoacetate [RHEA:14817]
Step 6 of 6: fumarylacetoacetase (EC 3.7.1.2). Genes: fugu_002709 (A0A4Z2BGZ3)
  4-fumarylacetoacetate + H2O = acetoacetate + fumarate + H(+) [RHEA:10244]

Pathway: L-phenylalanine degradation (amino-acid degradation) in Takifugu bimaculatus.
